A KEGG organism pathway
Organism: Collinsella aerofaciens (Prokaryotes > Bacteria > Actinomycetota > Collinsella)
Projected from a reference pathway through KEGG orthologs, so not all of it need apply to this organism.

Reactions
- D-Glucose 1-phosphate => dTDP-glucose. dTTP + D-Glucose 1-phosphate <=> Diphosphate + dTDP-glucose (R02328, EC 2.7.7.24). Catalysed by glucose-1-phosphate thymidylyltransferase: rfbA (CSV91_03730).
- dTDP-glucose => dTDP-4-oxo-6-deoxy-D-glucose. dTDP-glucose <=> dTDP-4-oxo-6-deoxy-D-glucose + H2O (R06513, EC 4.2.1.46). Catalysed by dTDP-glucose 4,6-dehydratase: rfbB (CSV91_03715).

This pathway is Acarbose and validamycin biosynthesis - Collinsella aerofaciens.
KEGG pathway caer00525
Class: Metabolism > Biosynthesis of other secondary metabolites
